Siroheme biosynthesis in Sinosporangium album

Class: Porphyrin-containing compound metabolism. Proteins placed by automatic annotation (unreviewed entries).

Sub-pathway: sirohydrochlorin from precorrin-2
Step 1 of 1: precorrin-2 dehydrogenase (EC 1.3.1.76). Genes: SAMN05421505_103122 (A0A1G7T6M5)
  precorrin-2 + NAD(+) = sirohydrochlorin + NADH + 2 H(+) [RHEA:15613]
